UDP-alpha-D-xylose biosynthesis in Aphidius gifuensis

Class: Nucleotide-sugar biosynthesis. Proteins placed by automatic annotation (unreviewed entries).

Sub-pathway: UDP-alpha-D-xylose from UDP-alpha-D-glucuronate
Step 1 of 1: UDP-glucuronate decarboxylase (EC 4.1.1.35). Genes: HCN44_002319 (A0A834XZY4)
  UDP-alpha-D-glucuronate + H(+) = UDP-alpha-D-xylose + CO2 [RHEA:23916]
